# Csa12g043030 targets

Organism: Camelina sativa
Source: PlantRegMap
Method: promoter motif matches that lie in conserved elements or pass the FunTFBS conservation filter

Targets with a functional binding site (FunTFBS) (48):
Csa00637s010, Csa01g001560, Csa01g010260, Csa01g013980, Csa01g013990, Csa01g015540, Csa01g017280, Csa02g043100, Csa02g059210, Csa03g022400, Csa04g031230, Csa04g033730, Csa05g020050, Csa06g022390, Csa07g004040, Csa07g023280, Csa07g030030, Csa07g038220, Csa07g047630, Csa07g064970, Csa08g003150, Csa09g004350, Csa09g050680, Csa11g064030, Csa11g074590,
Csa12g014610, Csa12g014620, Csa12g028230, Csa13g024610, Csa15g016810, Csa15g016820, Csa15g040470, Csa16g004050, Csa16g033960, Csa17g002410, Csa17g043360, Csa17g065880, Csa18g002980, Csa18g019040, Csa18g028990, Csa18g029410, Csa19g005090, Csa19g029220, Csa19g032010, Csa20g006210, Csa20g016460, Csa20g041340, Csa20g082160
